16S rRNA modification in Streptosporangium roseum DSM 43021

Genome GCF_000024865.1 (Actinomycetota); 11 of 16 orthologous groups present.

- RsmA, 16S rRNA A1518 and A1519 N6-dimethyltransferase RsmA/KsgA/DIM1 (COG0030; EC 2.1.1.182): SROS_RS05035 (WP_245564561.1, 236 aa), SROS_RS22080 (WP_012891157.1, 275 aa), SROS_RS41650 (WP_012894989.1, 281 aa)
  adenosine(1518)/adenosine(1519) in 16S rRNA + 4 S-adenosyl-L-methionine = N(6)-dimethyladenosine(1518)/N(6)-dimethyladenosine(1519) in 16S rRNA + 4 S-adenosyl-L-homocysteine + 4 H(+)
- RsmB, 16S rRNA C967 or C1407 C5-methylase, RsmB/RsmF family (COG0144; EC 2.1.1.176): SROS_RS13690 (WP_012889529.1, 515 aa)
  cytidine(967) in 16S rRNA + S-adenosyl-L-methionine = 5-methylcytidine(967) in 16S rRNA + S-adenosyl-L-homocysteine + H(+)
- RsmC, 16S rRNA G1207 or 23S rRNA G1835 methylase RsmC/RlmG (COG2813; EC 2.1.1.172;EC 2.1.1.174): SROS_RS16940 (WP_012890169.1, 384 aa), SROS_RS26515 (WP_043656746.1, 203 aa)
  guanosine(1207) in 16S rRNA + S-adenosyl-L-methionine = N(2)-methylguanosine(1207) in 16S rRNA + S-adenosyl-L-homocysteine + H(+); guanosine(1835) in 23S rRNA + S-adenosyl-L-methionine = N(2)-methylguanosine(1835) in 23S rRNA + S-adenosyl-L-homocysteine + H(+)
- RsmD, 16S rRNA G966 N2-methylase RsmD (COG0742; EC 2.1.1.171): SROS_RS51755 (WP_012894384.1, 189 aa)
  guanosine(966) in 16S rRNA + S-adenosyl-L-methionine = N(2)-methylguanosine(966) in 16S rRNA + S-adenosyl-L-homocysteine + H(+)
- RsmE, 16S rRNA U1498 N3-methylase RsmE (COG1385; EC 2.1.1.193): SROS_RS11085 (WP_012889017.1, 243 aa)
  uridine(1498) in 16S rRNA + S-adenosyl-L-methionine = N(3)-methyluridine(1498) in 16S rRNA + S-adenosyl-L-homocysteine + H(+)
- RsmG, 16S rRNA G527 N7-methylase RsmG (COG0357; EC 2.1.1.170): SROS_RS45325 (WP_012895729.1, 236 aa)
  guanosine(527) in 16S rRNA + S-adenosyl-L-methionine = N(7)-methylguanosine(527) in 16S rRNA + S-adenosyl-L-homocysteine
- RmsH, 16S rRNA C1402 N4-methylase RsmH (COG0275; EC 2.1.1.199): SROS_RS13865 (WP_012889564.1, 330 aa)
  cytidine(1402) in 16S rRNA + S-adenosyl-L-methionine = N(4)-methylcytidine(1402) in 16S rRNA + S-adenosyl-L-homocysteine + H(+)
- RsmI, 16S rRNA C1402 (ribose-2'-O) methylase RsmI (COG0313; EC 2.1.1.198): SROS_RS41690 (WP_043654037.1, 284 aa)
  cytidine(1402) in 16S rRNA + S-adenosyl-L-methionine = 2'-O-methylcytidine(1402) in 16S rRNA + S-adenosyl-L-homocysteine + H(+)
- RimM, 16S rRNA maturation factor RimM (COG0806): SROS_RS08820 (WP_012888563.1, 171 aa)
- RsuA, 16S rRNA U516 or 23S rRNA U2605 pseudouridylate synthase RsuA (COG1187; EC 5.4.99.19): SROS_RS14520 (WP_012889695.1, 621 aa)
  uridine(516) in 16S rRNA = pseudouridine(516) in 16S rRNA
- YbeY, 16S rRNA maturation RNase YbeY (COG0319): SROS_RS11110 (WP_012889022.1, 160 aa)
Not found in this genome: IMP4 (COG2136), Nop10 (COG2260), Tsr3 (COG2042), GAR1 (COG3277), RlmE (COG0293)
